# RNA processing > RNA homeostasis > Exosome complex > EXO9 core complex > component MTR3/RRP41L

Organism: Chenopodium quinoa
Source: MapMan bin assignment (MapMan store resource 546)

Genes assigned to this bin (2):
- aur62039868-ra
- aur62026913-ra

Identifier: 16.4.2.1.9
Parent bin: RNA processing > RNA homeostasis > Exosome complex > EXO9 core complex
